Pyridoxal 5'-phosphate salvage in Aggregatibacter segnis ATCC 33393

Class: Cofactor metabolism. Proteins placed by automatic annotation (unreviewed entries).

Sub-pathway: pyridoxal 5'-phosphate from pyridoxal
Step 1 of 1: pyridoxal kinase (EC 2.7.1.35). Genes: pdxY (HMPREF9064_1190, E6KYF8)
  pyridoxal + ATP = pyridoxal 5'-phosphate + ADP + H(+) [RHEA:10224]
